Organism: Thermohalobaculum xanthum. Proteins placed by automatic annotation (unreviewed entries).

Sub-pathway: L-ornithine and urea from L-arginine
Step 1 of 1: arginase (EC 3.5.3.1). Genes: rocF (H0I76_18245, A0A8J7SGM8)
  L-arginine + H2O = urea + L-ornithine [RHEA:20569]

Pathway: urea cycle (nitrogen metabolism) in Thermohalobaculum xanthum.
